One subsystem of EMBL GEMs Nocardia donostiensis W9944, a genome-scale metabolic model of Nocardia donostiensis W9944: 112 reactions and 97 genes.
The model file names no subsystems; reactions are grouped by the subsystem or pathway that their identifiers have in BiGG, VMH, KEGG or MetaCyc, so a group may be only a fragment of its pathway.

reaction | equation | compartment | EC | gene rule | PMID
4-aminobenzoate synthase | 4-amino-4-deoxychorismate → 4-Aminobenzoate + H+ + Pyruvate | cytosol | 4.1.3.38 | WP_077115095.1 or WP_077115682.1 | -
Dihydropteroate synthase | 4-Aminobenzoate + 6-hydroxymethyl-dihydropterin pyrophosphate → Dihydropteroate + Diphosphate | cytosol | 2.5.1.15 | WP_077118625.1 or WP_081513076.1 | -
Dihydrofolate synthase | ATP + Dihydropteroate + L-Glutamate → ADP + 7,8-Dihydrofolate + H+ + Phosphate | cytosol | 6.3.2.17 | WP_077120707.1 | -
Dihydrofolate reductase | 7,8-Dihydrofolate + H+ + NADPH ⇌ NADP+ + 5,6,7,8-Tetrahydrofolate | cytosol | 1.5.1.3 | WP_077116973.1 | -
1-deoxy-D-xylulose 5-phosphate synthase | Glyceraldehyde 3-phosphate + H+ + Pyruvate → CO2 + 1-deoxy-D-xylulose 5-phosphate | cytosol | 2.2.1.7 | WP_081514637.1 | -
1-deoxy-D-xylulose reductoisomerase | 1-deoxy-D-xylulose 5-phosphate + H+ + NADPH → 2-C-methyl-D-erythritol 4-phosphate + NADP+ | cytosol | 1.1.1.267 | WP_077115891.1 | -
2-C-methyl-D-erythritol 4-phosphate cytidylyltransferase | 2-C-methyl-D-erythritol 4-phosphate + CTP + H+ → 4-(cytidine 5'-diphospho)-2-C-methyl-D-erythritol + Diphosphate | cytosol | 2.7.7.60 | WP_077118497.1 | -
4-(cytidine 5'-diphospho)-2-C-methyl-D-erythritol kinase | 4-(cytidine 5'-diphospho)-2-C-methyl-D-erythritol + ATP → 2-phospho-4-(cytidine 5'-diphospho)-2-C-methyl-D-erythritol + ADP + H+ | cytosol | 2.7.1.148 | WP_077116876.1 | -
2-C-methyl-D-erythritol 2,4-cyclodiphosphate synthase | 2-phospho-4-(cytidine 5'-diphospho)-2-C-methyl-D-erythritol → 2-C-methyl-D-erythritol 2,4-cyclodiphosphate + CMP | cytosol | 4.6.1.12 | WP_077118495.1 | -
2C-methyl-D-erythritol 2,4 cyclodiphosphate dehydratase | 2-C-methyl-D-erythritol 2,4-cyclodiphosphate + NADH → 1-hydroxy-2-methyl-2-(E)-butenyl 4-diphosphate + H2O + NAD+ | cytosol | - | WP_077115893.1 or WP_077117889.1 | -
1-hydroxy-2-methyl-2-(E)-butenyl 4-diphosphate reductase (dmpp) | H+ + 1-hydroxy-2-methyl-2-(E)-butenyl 4-diphosphate + NADH → Dimethylallyl diphosphate + H2O + NAD+ | cytosol | 1.17.1.2 | WP_077114606.1 or WP_077119950.1 | -
Dimethylallyltranstransferase | Dimethylallyl diphosphate + Isopentenyl diphosphate → Geranyl diphosphate + Diphosphate | cytosol | 2.5.1.1 | WP_077121848.1 or WP_081513501.1 | -
Geranyltranstransferase | Geranyl diphosphate + Isopentenyl diphosphate → Farnesyl diphosphate + Diphosphate | cytosol | 2.5.1.10 | WP_077114562.1 or WP_081513501.1 | -
Octaprenyl pyrophosphate synthase | Farnesyl diphosphate + 5 Isopentenyl diphosphate → All-trans-Octaprenyl diphosphate + 5 Diphosphate | cytosol | 2.5.1.90 | WP_077119425.1 or WP_081513501.1 | -
1,4-dihydroxy-2-naphthoate octaprenyltransferase | 1,4-Dihydroxy-2-naphthoate + All-trans-Octaprenyl diphosphate → 2-Demethylmenaquinone 8 + CO2 + H+ + Diphosphate | cytosol | - | WP_081514163.1 | -
Isopentenyl-diphosphate D-isomerase | Isopentenyl diphosphate ⇌ Dimethylallyl diphosphate | cytosol | 5.3.3.2 | WP_081514787.1 | -
1-hydroxy-2-methyl-2-(E)-butenyl 4-diphosphate reductase (ipdp) | H+ + 1-hydroxy-2-methyl-2-(E)-butenyl 4-diphosphate + NADH → H2O + Isopentenyl diphosphate + NAD+ | cytosol | 1.17.1.2 | WP_077114606.1 or WP_077119950.1 | -
Pyridoxine 5'-phosphate synthase | 1-deoxy-D-xylulose 5-phosphate + NAD+ + O-Phospho-4-hydroxy-L-threonine → CO2 + H+ + 2 H2O + NADH + Pyridoxine 5'-phosphate + Phosphate | cytosol | - | - | -
Pyridoxine 5'-phosphate oxidase | O2 + Pyridoxine 5'-phosphate → Hydrogen peroxide + Pyridoxal 5'-phosphate | cytosol | 1.4.3.5 | WP_077114201.1 | -
Alanine transaminase | L-Alanine + Pyridoxal 5'-phosphate → Pyridoxamine 5'-phosphate + Pyruvate | cytosol | - | - | -
Hypothetical enyme | H2O + Pyridoxamine 5'-phosphate → Phosphate + Pyridoxamine | cytosol | 3.1.3.74 | WP_077115702.1 | -
Pyridoxamine 5'-phosphate oxidase | H2O + O2 + Pyridoxamine 5'-phosphate → Hydrogen peroxide + Ammonium + Pyridoxal 5'-phosphate | cytosol | 1.4.3.5 | WP_077114201.1 | -
Pyridoxal 5-phosphate phosphatase | H2O + Pyridoxal 5'-phosphate → Phosphate + Pyridoxal | cytosol | 3.1.3.74 | WP_077115702.1 or WP_077116174.1 or WP_077116476.1 | -
Pyridoxal kinase | ATP + Pyridoxal → ADP + H+ + Pyridoxal 5'-phosphate | cytosol | 2.7.1.35 | - | -
Pyridoxine 5-phosphate phosphatase | H2O + Pyridoxine 5'-phosphate → Phosphate + Pyridoxine | cytosol | 3.1.3.74 | WP_077115702.1 or WP_077116476.1 | -
Thiazole phosphate synthesis | ATP + L-Cysteine + 1-deoxy-D-xylulose 5-phosphate + L-Tyrosine → 4-Methyl-5-(2-phosphoethyl)-thiazole + L-Alanine + AMP + CO2 + H+ + H2O + Diphosphate + 4-Hydroxy-benzyl alcohol | cytosol | - | WP_081514680.1 or WP_081514681.1 | -
Thiamine-phosphate diphosphorylase | 2-Methyl-4-amino-5-hydroxymethylpyrimidine diphosphate + 4-Methyl-5-(2-phosphoethyl)-thiazole + H+ → Diphosphate + Thiamin monophosphate | cytosol | 2.5.1.3 | WP_081514682.1 | -
Thiamine-phosphate kinase | ATP + Thiamin monophosphate → ADP + Thiamine diphosphate | cytosol | 2.7.4.16 | WP_077115931.1 | -
2-oxoglutarate decarboxylase | 2-Oxoglutarate + H+ + Thiamine diphosphate → CO2 + Succinate semialdehyde-thiamin diphosphate anion | cytosol | 4.1.1.71 | WP_077119447.1 | -
2-succinyl-6-hydroxy-2,4-cyclohexadiene 1-carboxylate synthase | Isochorismate + Succinate semialdehyde-thiamin diphosphate anion → 2-Succinyl-6-hydroxy-2,4-cyclohexadiene-1-carboxylate + Pyruvate + Thiamine diphosphate | cytosol | - | WP_077119447.1 | -
O-succinylbenzoate-CoA synthase | 2-Succinyl-6-hydroxy-2,4-cyclohexadiene-1-carboxylate → H2O + O-Succinylbenzoate | cytosol | 4.2.1.113 | WP_081512214.1 | -
O-succinylbenzoate-CoA ligase | ATP + CoA + O-Succinylbenzoate → AMP + Diphosphate + O-Succinylbenzoyl-CoA | cytosol | 6.2.1.26 | WP_077115993.1 or WP_077119553.1 | -
Naphthoate synthase | O-Succinylbenzoyl-CoA → CoA + 1,4-Dihydroxy-2-naphthoate | cytosol | 4.1.3.36 | WP_077119443.1 or WP_081512367.1 | -
Acidphosphatase | 2 H2O + Thiamine diphosphate → H+ + 2 Phosphate + Thiamin | cytosol | 3.1.3.2 | - | -
5-amino-6-(5-phosphoribosylamino)uracil reductase | 5-Amino-6-(5'-phosphoribosylamino)uracil + H+ + NADPH → 5-Amino-6-(5'-phosphoribitylamino)uracil + NADP+ | cytosol | 1.1.1.193 | WP_081514631.1 | -
Pyrimidine phosphatase | 5-Amino-6-(5'-phosphoribitylamino)uracil + H2O → 4-(1-D-Ribitylamino)-5-aminouracil + Phosphate | cytosol | 3.1.3.- | - | -
Riboflavin synthase | 4-(1-D-Ribitylamino)-5-aminouracil + 3,4-dihydroxy-2-butanone 4-phosphate → 6,7-Dimethyl-8-(1-D-ribityl)lumazine + 2 H2O + Phosphate | cytosol | 2.5.1.78 | WP_077115066.1 and WP_077115068.1 | -
Riboflavin synthase | 2 6,7-Dimethyl-8-(1-D-ribityl)lumazine → 4-(1-D-Ribitylamino)-5-aminouracil + Riboflavin | cytosol | 2.5.1.9 | WP_077115066.1 and WP_077115068.1 | -
Riboflavin kinase | ATP + Riboflavin → ADP + FMN + H+ | cytosol | 2.7.1.26 | WP_077115005.1 or WP_077118034.1 | -
FMN adenylyltransferase | ATP + FMN + H+ → FAD + Diphosphate | cytosol | 2.7.7.2 | WP_077118034.1 | -
FMN reductase | FMN + H+ + NADH → Reduced FMN + NAD+ | cytosol | 1.5.1.42 | WP_077115973.1 or WP_077117251.1 or WP_081514029.1 | -
FMN reductase | FMN + H+ + NADPH → Reduced FMN + NADP+ | cytosol | 1.5.1.39 | WP_077115973.1 or WP_077117251.1 | -
Aspartate 1-decarboxylase | L-Aspartate + H+ → Beta-Alanine + CO2 | cytosol | 4.1.1.15 | WP_077118612.1 | -
Pantothenate synthase | Beta-Alanine + ATP + (R)-Pantoate → AMP + H+ + (R)-Pantothenate + Diphosphate | cytosol | 6.3.2.1 | WP_077118614.1 | -
Pantothenate kinase | ATP + (R)-Pantothenate → D-4'-Phosphopantothenate + ADP + H+ | cytosol | 2.7.1.33 | WP_077114564.1 or WP_081514518.1 | -
Phosphopantothenate-cysteine ligase | D-4'-Phosphopantothenate + CTP + L-Cysteine → N-((R)-4-Phosphopantothenoyl)-L-cysteine + CMP + H+ + Diphosphate | cytosol | 6.3.2.5 | WP_077115078.1 | -
Phosphopantothenoylcysteine decarboxylase | N-((R)-4-Phosphopantothenoyl)-L-cysteine + H+ → CO2 + Pantetheine 4'-phosphate | cytosol | 4.1.1.36 | WP_077115078.1 | -
Pantetheine-phosphate adenylyltransferase | ATP + H+ + Pantetheine 4'-phosphate → Dephospho-CoA + Diphosphate | cytosol | 2.7.7.3 | WP_077115855.1 | -
Dephospho-CoA kinase | ATP + Dephospho-CoA → ADP + CoA + H+ | cytosol | 2.7.1.24 | WP_077119954.1 | -
L-aspartate oxidase | L-Aspartate + Fumarate → H+ + Iminoaspartate + Succinate | cytosol | 1.5.99 | WP_081512195.1 | -
Quinolinate synthase | Dihydroxyacetone phosphate + Iminoaspartate → 2 H2O + Phosphate + Quinolinate | cytosol | 2.5.1.72 | WP_077119873.1 | -
Nicotinate-nucleotide diphosphorylase (carboxylating) | 2 H+ + 5-Phospho-alpha-D-ribose 1-diphosphate + Quinolinate → CO2 + Nicotinate D-ribonucleotide + Diphosphate | cytosol | 2.4.2.19 | WP_077119875.1 | -
Biotin synthase (ala-L producing) | L-Cysteine + Dethiobiotin → L-Alanine + Biotin + 2 H+ | cytosol | - | WP_081514784.1 | -
Biotin synthase | Dethiobiotin + 2 Sulfur ⇌ Biotin + Hydrogen sulfide | cytosol | 2.8.1.6 | WP_081514784.1 | -
Cobinamide adenyltransferase | ATP + Cobinamide + H+ ⇌ Adenosyl cobinamide + Inorganic triphosphate | cytosol | 2.5.1.17 | WP_081514293.1 | -
Cob(I)alamin adenosyltransferase | ATP + Cob(I)alamin + H+ ⇌ Adenosylcobalamin + Inorganic triphosphate | cytosol | 2.5.1.17 | WP_081514293.1 | -
Cobinamide adenyltransferase | ATP + Cobinamide + H2O → Adenosyl cobinamide + Phosphate + Diphosphate | cytosol | - | - | -
Cob(I)alamin adenosyltransferase | ATP + Cob(I)alamin + H2O → Adenosylcobalamin + Phosphate + Diphosphate | cytosol | 2.5.1.17 | - | -
3,4-Dihydroxy-2-butanone-4-phosphate synthase | D-Ribulose 5-phosphate → 3,4-dihydroxy-2-butanone 4-phosphate + Formate + H+ | cytosol | 4.1.99.12 | - | -
Erythrose 4-phosphate dehydrogenase | D-Erythrose 4-phosphate + H2O + NAD+ ⇌ 4-Phospho-D-erythronate + 2 H+ + NADH | cytosol | 1.2.1.72 | - | -
Erythronate 4-phosphate (4per) dehydrogenase | 4-Phospho-D-erythronate + NAD+ ⇌ H+ + NADH + 2-Oxo-3-hydroxy-4-phosphobutanoate | cytosol | 1.1.1.290 | - | -
O-Phospho-4-hydroxy-L-threonine:2-oxoglutarate aminotransferase | L-Glutamate + 2-Oxo-3-hydroxy-4-phosphobutanoate ⇌ 2-Oxoglutarate + O-Phospho-4-hydroxy-L-threonine | cytosol | 2.6.1.52 | WP_077114195.1 | -
4-Hydroxy-L-threonine synthase | H2O + O-Phospho-4-hydroxy-L-threonine → 4-Hydroxy-L-threonine + Phosphate | cytosol | 4.2.3.1 | WP_077119615.1 | -
4-Hydroxy-L-threonine kinase | 4-Hydroxy-L-threonine + ATP → ADP + H+ + O-Phospho-4-hydroxy-L-threonine | cytosol | 2.7.1 | - | -
FAD reductase | FAD + H+ + NADH → FADH2 + NAD+ | cytosol | 1.5.1.45 | WP_077120127.1 | -
GDP diphosphokinase | ATP + GDP → AMP + H+ + Guanosine 3',5'-bis(diphosphate) | cytosol | 2.7.6.5 | WP_077115087.1 | -
Guanosine-3',5'-bis(diphosphate) 3'-diphosphatase | H2O + Guanosine 3',5'-bis(diphosphate) → GDP + Diphosphate | cytosol | 3.1.7.2 | WP_081511879.1 | -
Glutathione oxidoreductase | Oxidized glutathione + H+ + NADPH ⇌ 2 Reduced glutathione + NADP+ | cytosol | 1.8.1.7 | - | -
Formaldehyde glutathione ligase (spontaneous) | Formaldehyde + Reduced glutathione ⇌ Hydroxymethylglutathione | cytosol | 4.4.1.22 | none (spontaneous) | -
Formaldehyde dehydrogenase | Hydroxymethylglutathione + NAD+ ⇌ S-Formylglutathione + H+ + NADH | cytosol | 1.1.1, 1.1.1.284 | WP_077116543.1 | -
S-Formylglutathione hydralase | S-Formylglutathione + H2O → Formate + Reduced glutathione + H+ | cytosol | 3.1.2.12 | WP_077120195.1 or WP_081514443.1 | -
GTP cyclohydrolase I | GTP + H2O → 2-Amino-4-hydroxy-6-(erythro-1,2,3-trihydroxypropyl)dihydropteridine triphosphate + Formate + H+ | cytosol | 3.5.4.16 | WP_077118853.1 | -
Dihydroneopterin triphosphate pyrophosphatase | 2-Amino-4-hydroxy-6-(erythro-1,2,3-trihydroxypropyl)dihydropteridine triphosphate + H2O → Dihydroneopterin monophosphate + H+ + Diphosphate | cytosol | 3.6.1.67 | WP_077115377.1 or WP_081514574.1 | -
Dihydroneopterin monophosphate dephosphorylase | Dihydroneopterin monophosphate + H2O → Dihydroneopterin + Phosphate | cytosol | 3.6.1.- | WP_077118731.1 or WP_081512081.1 or WP_081514574.1 | -
Dihydroneopterin aldolase reversible | Dihydroneopterin ⇌ 6-hydroxymethyl dihydropterin + Glycolaldehyde | cytosol | 4.1.2.25 | WP_077118623.1 | -
6-hydroxymethyl-dihydropterin pyrophosphokinase | 6-hydroxymethyl dihydropterin + ATP → 6-hydroxymethyl-dihydropterin pyrophosphate + AMP + H+ | cytosol | 2.7.6.3 | - | -
GTP diphosphokinase | ATP + GTP → AMP + Guanosine 3'-diphosphate 5'-triphosphate + H+ | cytosol | 2.7.6.5 | WP_077115087.1 or WP_077117799.1 | -
Guanosine 3'-diphosphate 5'-triphosphate 3'-diphosphatase | Guanosine 3'-diphosphate 5'-triphosphate + H2O → GTP + Diphosphate | cytosol | 3.1.7.2 | WP_081511879.1 | -
Hydroxyethylthiazole kinase | 4-Methyl-5-(2-hydroxyethyl)-thiazole + ATP → 4-Methyl-5-(2-phosphoethyl)-thiazole + ADP + H+ | cytosol | 2.7.1.50 | - | -
Hydroxymethylpyrimidine kinase (ATP) | 4-Amino-5-hydroxymethyl-2-methylpyrimidine + ATP → 4-Amino-2-methyl-5-phosphomethylpyrimidine + ADP + H+ | cytosol | 2.7.1.49 | WP_081514674.1 | -
Phosphomethylpyrimidine kinase | 4-Amino-2-methyl-5-phosphomethylpyrimidine + ATP → 2-Methyl-4-amino-5-hydroxymethylpyrimidine diphosphate + ADP | cytosol | 2.7.4.7 | WP_081514674.1 | -
Isochorismate synthase | Chorismate ⇌ Isochorismate | cytosol | 5.4.4.2 | WP_077120551.1 | -
Isochorismatase | H2O + Isochorismate → 2,3-Dihydro-2,3-dihydroxybenzoate + Pyruvate | cytosol | 3.3.2.1 | - | -
2,3-dihydro-2,3-dihydroxybenzoate dehydrogenase | 2,3-Dihydro-2,3-dihydroxybenzoate + NAD+ ⇌ 2,3-Dihydroxybenzoate + H+ + NADH | cytosol | 1.3.1.28 | WP_077115361.1 | -
2,3-dihydroxybenzoate adenylate synthase | 2,3-Dihydroxybenzoate + ATP + H+ → (2,3-Dihydroxybenzoyl)adenylate + Diphosphate | cytosol | 2.7.7.58 | WP_077114146.1 | -
Enterochelin synthase | 3 (2,3-Dihydroxybenzoyl)adenylate + 3 L-seryl-AMP → 6 AMP + Enterochelin + 9 H+ | cytosol | - | WP_077117140.1 or WP_077118062.1 | -
Enterochelin synthase | 3 (2,3-Dihydroxybenzoyl)adenylate + 3 L-seryl-AMP → 6 AMP + Enterochelin + 6 H+ | cytosol | - | WP_077118062.1 | -
3-methyl-2-oxobutanoate hydroxymethyltransferase | 3-Methyl-2-oxobutanoate + H2O + 5,10-Methylenetetrahydrofolate → 2-Dehydropantoate + 5,6,7,8-Tetrahydrofolate | cytosol | 2.1.2.11 | WP_077116591.1 | -
2-dehydropantoate 2-reductase | 2-Dehydropantoate + H+ + NADPH → NADP+ + (R)-Pantoate | cytosol | 1.1.1.169 | - | -
NAD diphosphatase | H2O + NAD+ → AMP + 2 H+ + NMN | cytosol | 3.6.1.9 | WP_077115917.1 or WP_077117182.1 | -
Nicotinamide-nucleotide adenylyltransferase | ATP + H+ + NMN → NAD+ + Diphosphate | cytosol | 2.7.7.18 | - | -
NMN nucleosidase | H2O + NMN → H+ + Nicotinamide + Alpha-D-Ribose 5-phosphate | cytosol | 3.2.2.14 | - | -
Nicotinamidase | H2O + Nicotinamide → Nicotinate + Ammonium | cytosol | 3.5.1.19 | WP_077118944.1 | -
Nicotinic acid mononucleotide pyrophosphorylase | ATP + H2O + Nicotinate + 5-Phospho-alpha-D-ribose 1-diphosphate → ADP + Nicotinate D-ribonucleotide + Phosphate + Diphosphate | cytosol | 6.3.4.21 | WP_077118946.1 | -
NAD kinase | ATP + NAD+ → ADP + H+ + NADP+ | cytosol | 2.7.1.23 | WP_077116420.1 | -
NAD synthase (nh3) | ATP + Deamino-NAD+ + Ammonium → AMP + H+ + NAD+ + Diphosphate | cytosol | 6.3.1.5 | WP_081514226.1 | -
Ribosylnicotinamide kinase | ATP + N Ribosylnicotinamide C11H15N2O5 → ADP + H+ + NMN | cytosol | 2.7.1.22 | WP_081514720.1 | -
(L-seryl)adenylate synthase | ATP + H+ + L-Serine ⇌ Diphosphate + L-seryl-AMP | cytosol | - | WP_081513382.1 | -
Coproporphyrinogen oxidase (O2 required) | Coproporphyrinogen III + 2 H+ + O2 → 2 CO2 + 2 H2O + Protoporphyrinogen IX | cytosol | 1.3.3.3 | WP_077116482.1 | -
Protoporphyrinogen oxidase (aerobic) | 1.5 O2 + Protoporphyrinogen IX → 3 H2O + Protoporphyrin | cytosol | 1.3.3.4 | WP_081514432.1 or WP_081514636.1 | -
Ferrochelatase | Fe2+ + Protoporphyrin → 2 H+ + Protoheme | cytosol | 4.99.1.1 | WP_077115230.1 | -
Glutamate-1-semialdehyde aminotransferase | L-Glutamate 1-semialdehyde ⇌ 5-Amino-4-oxopentanoate | cytosol | 5.4.3.8 | WP_081514157.1 | -
Porphobilinogen synthase | 2 5-Amino-4-oxopentanoate → H+ + 2 H2O + Porphobilinogen | cytosol | 4.2.1.24 | WP_077119565.1 | -
Hydroxymethylbilane synthase | H2O + 4 Porphobilinogen → Hydroxymethylbilane + 4 Ammonium | cytosol | 4.3.1.8 | WP_081511958.1 | -
Uroporphyrinogen-III synthase | Hydroxymethylbilane → H2O + Uroporphyrinogen III | cytosol | 4.2.1.75 | WP_077119507.1 | -
Uroporphyrinogen methyltransferase | 2 S-Adenosyl-L-methionine + Uroporphyrinogen III → 2 S-Adenosyl-L-homocysteine + Dihydrosirohydrochlorin + H+ | cytosol | 2.1.1.107 | WP_081514303.1 | -
Sirohydrochlorin dehydrogenase (NAD) | Dihydrosirohydrochlorin + NAD+ → H+ + NADH + Sirohydrochlorin | cytosol | 1.3.1.76 | WP_081514303.1 | -
Sirohydrochlorin ferrochelatase | Fe2+ + Sirohydrochlorin → 3 H+ + Siroheme | cytosol | 4.99.1.4 | WP_081514303.1 | -
SHCHD3 | Dihydrosirohydrochlorin + NAD+ → H+ + NADH + Sirohydrochlorin 2 | cytosol | - | WP_081514303.1 | -
Uroporphyrinogen decarboxylase (uroporphyrinogen III) | 4 H+ + Uroporphyrinogen III → 4 CO2 + Coproporphyrinogen III | cytosol | 4.1.1.37 | WP_077117863.1 | -
Glutamyl-tRNA reductase | L-Glutamyl-tRNA(Glu) + H+ + NADPH → L-Glutamate 1-semialdehyde + NADP+ + TRNA (Glu) | cytosol | 1.2.1.70 | WP_077119509.1 | -
Glutamyl-tRNA synthetase | ATP + L-Glutamate + TRNA (Glu) → AMP + L-Glutamyl-tRNA(Glu) + Diphosphate | cytosol | 6.1.1.24 | WP_077120842.1 | -

Subsystem: Cofactor and Prosthetic Group Biosynthesis